Organism: Mus musculus
Category: Metabolite Pathway / Physiological
Propagated by homology from PW000619

Summary
The pancreas is crucial in many organisms for properly converting food into usable fuel to be used by cells. It acts as part of the digestive system for a majority of its function as it is connected to the stomach and provides digestive enzymes to the partly digested food brought in by the stomach. The pancreas also serves as an endocrine component, by creating hormones to regulate blood sugar. Insulin, a hormone created by the pancreas, acts to lower blood sugar, which is very important as it allows cells in the body to use sugar without inducing hyperglycaemia.

Proteins
Voltage-dependent L-type calcium channel subunit beta-1 (Cacnb1, Q9EPT9); Voltage-dependent P/Q-type calcium channel subunit alpha-1A (Cacna1a, Q2TPN3); Insulin-1 (Ins1, P01325); Proton myo-inositol cotransporter (Slc2a13, Q3UHK1); Voltage-dependent calcium channel subunit alpha-2/delta-2 (Cacna2d2, Q9R142); ATP-binding cassette sub-family C member 9 (Abcc9, P70171)

Metabolites
Adenosine triphosphate; Calcium; D-Glucose; Potassium

Reactions
1. Transport: Insulin (Ins1) [Cytoplasm] => Insulin (Ins1) [Extracellular Space]
2. Transport: Potassium [Cytoplasm] => Potassium [Extracellular Space]; transporter: ATP-binding cassette sub-family C member 9 (Abcc9)
3. Transport: Calcium [Extracellular Space] => Calcium [Cytoplasm]; transporter: L type Calcium channel (Cacnb1, Cacna2d2, Cacna1a)
4. Transport: D-Glucose [Extracellular Space] => D-Glucose [Cytoplasm]; transporter: Proton myo-inositol cotransporter (Slc2a13)

Regulation
Inhibition (-): ATP-binding cassette sub-family C member 9 (Abcc9) [Cytoplasm]; Adenosine triphosphate [Cytoplasm]; ATP Inhibition of ABCC8
Activation (+): Depolarization

Linked pathways
Glycolysis (SMP0000040) via Adenosine triphosphate, D-Glucose; ATP Inhibition of ABCC8; Depolarization

References
PMID 2602116, PMID 2771649, PMID 16141072, PMID 8798681, PMID 8826984, PMID 21183079, PMID 8929530, PMID 16452087, PMID 17114649, PMID 14500989, PMID 19468303, PMID 1385409, PMID 11487633, PMID 14660671

Pathway: Pancreas Function (SMP0119372, PW120595)